Organism: Georgenia thermotolerans. Proteins placed by automatic annotation (unreviewed entries).

Sub-pathway: 1-deoxy-D-xylulose 5-phosphate from D-glyceraldehyde 3-phosphate and pyruvate
Step 1 of 1: 1-deoxy-D-xylulose-5-phosphate synthase (EC 2.2.1.7). Genes: dxs (GB883_18500, A0A7J5UK10)
  D-glyceraldehyde 3-phosphate + pyruvate + H(+) = 1-deoxy-D-xylulose 5-phosphate + CO2 [RHEA:12605]

Pathway: 1-deoxy-D-xylulose 5-phosphate biosynthesis (metabolic intermediate biosynthesis) in Georgenia thermotolerans.
